Lactobacillus kisonensis DSM 19906 = JCM 15041 (Tjmoutinho/Lactobacillus): Glutathione metabolism
Organism: Lentilactobacillus kisonensis DSM 19906 = JCM 15041
5 reactions and 7 genes.
The model file names no subsystems; reactions are grouped by the subsystem or pathway that their identifiers have in BiGG, VMH, KEGG or MetaCyc, so a group may be only a fragment of its pathway.

- H2O + Cys-Gly <=> Glycine + L-Cysteine in the cytosol. L-cysteinylglycine dipeptidase (EC 3.4.11.1, 3.4.11.2, 3.4.11.23), encoded by 1423766_._4_._peg_._2238 or 1423766_._4_._peg_._832.
- ATP + Glycine + gamma-Glutamylcysteine => ADP + Phosphate + GSH + H+ in the cytosol. gamma-L-Glutamyl-L-cysteine:glycine ligase (ADP-forming) (EC 6.3.2.3), encoded by 1423766_._4_._peg_._2687.
- H2O2 + 2 GSH => 2 H2O + Oxidized glutathione in the cytosol. Glutathione:hydrogen-peroxide oxidoreductase (EC 1.11.1.9), encoded by 1423766_._4_._peg_._2586 or 1423766_._4_._peg_._2586.
- 2 GSH + H2S2O3 <=> H+ + Sulfite + Oxidized glutathione + H2S in the cytosol. Thiosulfate:thiol sulfurtransferase (EC 2.8.1.3), encoded by 1423766_._4_._peg_._761.
- ATP + L-Glutamate + L-Cysteine => ADP + Phosphate + H+ + gamma-Glutamylcysteine in the cytosol. L-Glutamate:L-cysteine gamma-ligase (ADP-forming) (EC 6.3.2.2), encoded by (1423766_._4_._peg_._2684 or 1423766_._4_._peg_._2688) or 1423766_._4_._peg_._2687.

Genes: 1423766_._4_._peg_._2687, 1423766_._4_._peg_._2684, 1423766_._4_._peg_._2688, 1423766_._4_._peg_._2238, 1423766_._4_._peg_._832, 1423766_._4_._peg_._2586, 1423766_._4_._peg_._761